Methylglyoxal degradation in Tricholaema leucomelas

Class: Secondary metabolite metabolism. Proteins placed by automatic annotation (unreviewed entries).

Sub-pathway: (R)-lactate from methylglyoxal
Step 1 of 2: lactoylglutathione lyase (EC 4.4.1.5). Genes: Glo1 (TRILEU_R11298, A0A852J905)
  (R)-S-lactoylglutathione = methylglyoxal + glutathione [RHEA:19069]
